Organism: Punica granatum
Source: MapMan bin assignment (PLAZA 5.0)

Component (1):
PGR142G1020

Component (1):
PGR031G3591

MapMan bin: External stimuli response > symbiont > symbiosis signalling pathway > CCaMK-IPD3 kinase complex
Identifier: 26.10.1.5
Parent bin: External stimuli response > symbiont > symbiosis signalling pathway
Child terms with annotated genes: External stimuli response > symbiont > symbiosis signalling pathway > CCaMK-IPD3 kinase complex > component CCaMK (1); External stimuli response > symbiont > symbiosis signalling pathway > CCaMK-IPD3 kinase complex > component IPD3/CYCLOPS (1)
